Pathway: Carbon fixation pathways in prokaryotes - Cylindrospermopsis raciborskii
KEGG pathway crk00720
Organism: Cylindrospermopsis raciborskii (Prokaryotes > Bacteria > Cyanobacteriota > Cylindrospermopsis)
Derived from the reference map by orthology, which does not show that the pathway is active here.
Class: Metabolism > Energy metabolism

[Reductive citrate cycle (Arnon-Buchanan cycle) (module M00173, partly present)]
Step 1: Acetyl-CoA => Pyruvate. 2 Reduced ferredoxin + Acetyl-CoA + CO2 + 2 H+ <=> 2 Oxidized ferredoxin + Pyruvate + CoA (R01196, EC 1.2.7.1). Catalysed by pyruvate-ferredoxin/flavodoxin oxidoreductase: nifJ (L3I90_06685), nifJ (L3I90_15320). Alternatively: Pyruvate + CoA + Oxidized flavodoxin <=> Acetyl-CoA + CO2 + Reduced flavodoxin (R10866, EC 1.2.8.1). Catalysed by pyruvate-ferredoxin/flavodoxin oxidoreductase: nifJ.
Step 2: Pyruvate => Phosphoenolpyruvate. ATP + Pyruvate + H2O <=> AMP + Phosphoenolpyruvate + Orthophosphate (R00199, EC 2.7.9.2). Catalysed by pyruvate, water dikinase: L3I90_00555, L3I90_04470, ppsA (L3I90_15340).
Step 3: Phosphoenolpyruvate => Oxaloacetate. Orthophosphate + Oxaloacetate <=> H2O + Phosphoenolpyruvate + CO2 (R00345, EC 4.1.1.31). Catalysed by phosphoenolpyruvate carboxylase: ppc (L3I90_11945).
Step 4: Oxaloacetate => (S)-Malate. Reaction R00342. No gene is listed for this step.
Step 5: (S)-Malate <=> Fumarate. (S)-Malate <=> Fumarate + H2O (R01082, EC 4.2.1.2). Catalysed by fumarate hydratase, class II: L3I90_10440.
Step 6: Fumarate <=> Succinate. Quinone + Succinate <=> Hydroquinone + Fumarate (R02164, EC 1.3.5.1). Catalysed by succinate dehydrogenase flavoprotein subunit: L3I90_14480; succinate dehydrogenase iron-sulfur subunit: L3I90_05875; succinate dehydrogenase cytochrome b subunit: L3I90_09405.
Step 7: Succinate => Succinyl-CoA. ATP + Succinate + CoA <=> ADP + Orthophosphate + Succinyl-CoA (R00405, EC 6.2.1.5). Catalysed by succinyl-CoA synthetase alpha subunit: L3I90_13040; succinyl-CoA synthetase beta subunit: L3I90_13045.
Step 8: Succinyl-CoA => 2-Oxoglutarate. Reaction R01197. No gene is listed for this step.
Step 9: 2-Oxoglutarate => Isocitrate. Isocitrate + NADP+ <=> 2-Oxoglutarate + CO2 + NADPH + H+ (R00267, EC 1.1.1.42). Catalysed by isocitrate dehydrogenase: L3I90_09020.
Step 10: Isocitrate => cis-Aconitate. Isocitrate <=> cis-Aconitate + H2O (R01900, EC 4.2.1.3). Catalysed by aconitate hydratase 2 / 2-methylisocitrate dehydratase: acnB (L3I90_07600).
Step 11: cis-Aconitate => Citrate. Citrate <=> cis-Aconitate + H2O (R01325, EC 4.2.1.3). Catalysed by aconitate hydratase 2 / 2-methylisocitrate dehydratase: acnB.
Step 12: Citrate => (3S)-Citryl-CoA. Reaction R01322. No gene is listed for this step.
Step 13: (3S)-Citryl-CoA => Oxaloacetate + Acetyl-CoA. Reaction R00354. No gene is listed for this step.

[Further reactions]
- Acetyl-CoA => Malonyl-CoA. ATP + Acetyl-CoA + HCO3- <=> ADP + Orthophosphate + Malonyl-CoA (R00742, EC 6.4.1.2). Catalysed by acetyl-CoA carboxylase, biotin carboxylase subunit: accC (L3I90_05845); acetyl-CoA carboxylase carboxyl transferase subunit alpha: L3I90_01355; acetyl-CoA carboxylase carboxyl transferase subunit beta: accD (L3I90_02895); acetyl-CoA carboxylase biotin carboxyl carrier protein: accB (L3I90_13845).
- 10-Formyltetrahydrofolate => 5,10-Methenyltetrahydrofolate. 5,10-Methenyltetrahydrofolate + H2O <=> 10-Formyltetrahydrofolate + H+ (R01655, EC 3.5.4.9). Catalysed by methylenetetrahydrofolate dehydrogenase (NADP+) / methenyltetrahydrofolate cyclohydrolase: folD (L3I90_04445).
- 5,10-Methenyltetrahydrofolate => 5,10-Methylenetetrahydrofolate. 5,10-Methylenetetrahydrofolate + NADP+ <=> 5,10-Methenyltetrahydrofolate + NADPH (R01220, EC 1.5.1.5). Catalysed by methylenetetrahydrofolate dehydrogenase (NADP+) / methenyltetrahydrofolate cyclohydrolase: folD.
- 5,10-Methylenetetrahydrofolate => 5-Methyltetrahydrofolate. 5-Methyltetrahydrofolate + NAD+ <=> 5,10-Methylenetetrahydrofolate + NADH + H+ (R07168, EC 1.5.1.54). Catalysed by methylenetetrahydrofolate reductase (NADH): L3I90_03220.
- Acetate => Acetyl-CoA. ATP + Acetate + CoA <=> AMP + Diphosphate + Acetyl-CoA (R00235, EC 6.2.1.1). Catalysed by acetyl-CoA synthetase: acs (L3I90_10580).
